LPS lipid A biosynthesis in Alkalimonas amylolytica

Class: Bacterial outer membrane biogenesis. Proteins placed by automatic annotation (unreviewed entries).

Member: glucosamine-1-phosphate N-acetyltransferase (EC 2.3.1.157); UDP-N-acetylglucosamine diphosphorylase (EC 2.7.7.23). Genes: glmU (SAMN04488051_10582, A0A1H4D6P8)
  alpha-D-glucosamine 1-phosphate + acetyl-CoA = N-acetyl-alpha-D-glucosamine 1-phosphate + CoA + H(+) [RHEA:13725]
  N-acetyl-alpha-D-glucosamine 1-phosphate + UTP + H(+) = UDP-N-acetyl-alpha-D-glucosamine + diphosphate [RHEA:13509]
Member: UDP-3-O-(3-hydroxymyristoyl)glucosamine N-acyltransferase (EC 2.3.1.191). Genes: lpxD (SAMN04488051_10994, A0A1H4FBN7)
  a UDP-3-O-[(3R)-3-hydroxyacyl]-alpha-D-glucosamine + a (3R)-hydroxyacyl-[ACP] = a UDP-2-N,3-O-bis[(3R)-3-hydroxyacyl]-alpha-D-glucosamine + holo-[ACP] + H(+) [RHEA:53836]
Member: lipid-A-disaccharide synthase (EC 2.4.1.182). Genes: lpxB (SAMN04488051_10991, A0A1H4FA77)
  a lipid X + a UDP-2-N,3-O-bis[(3R)-3-hydroxyacyl]-alpha-D-glucosamine = a lipid A disaccharide + UDP + H(+) [RHEA:67828]
